A KEGG organism pathway
Organism: Komagataeibacter saccharivorans (Prokaryotes > Bacteria > Alphaproteobacteria > Komagataeibacter)
Derived from the reference map by orthology, which does not show that the pathway is active here.

## Reactions
- Trinitrotoluene => 4-Hydroxylamino-2,6-dinitrotoluene. Trinitrotoluene + 2 NADPH + 2 H+ <=> 4-Hydroxylamino-2,6-dinitrotoluene + 2 NADP+ + H2O (R08014, EC 1.-.-.-). Catalysed by N-ethylmaleimide reductase: nemA (CD178_03241).
- Trinitrotoluene => 4-Hydroxylamino-2,6-dinitrotoluene. Trinitrotoluene + 2 NADH + 2 H+ <=> 4-Hydroxylamino-2,6-dinitrotoluene + 2 NAD+ + H2O (R08017, EC 1.-.-.-). Catalysed by N-ethylmaleimide reductase: nemA.
- Trinitrotoluene => 2-Hydroxylamino-4,6-dinitrotoluene. Trinitrotoluene + 2 NADH + 2 H+ <=> 2-Hydroxylamino-4,6-dinitrotoluene + 2 NAD+ + H2O (R08042, EC 1.-.-.-). Catalysed by N-ethylmaleimide reductase: nemA.

The pathway described above: Nitrotoluene degradation - Komagataeibacter saccharivorans
KEGG pathway ksc00633
Class: Metabolism > Xenobiotics biodegradation and metabolism
